Organism: Aquilegia oxysepala
Source: MapMan bin assignment (PLAZA 5.0)

Genes assigned to this bin (1):
- Aqoxy1G01362

MapMan bin: Protein translocation > nucleus > nucleocytoplasmic transport > nuclear pore complex (NPC) > nuclear basket > nucleoporin (NUA)
Identifier: 23.5.1.1.5.2
Parent bin: Protein translocation > nucleus > nucleocytoplasmic transport > nuclear pore complex (NPC) > nuclear basket
